UBE2H: predicted functional interactions
Reactome functional interaction network. Organism: Homo sapiens.

UBE2H has a predicted functional interaction (classifier score) with ARMC8 (0.92), DCAF16 (0.91), DCAF8 (0.91), DZIP3 (0.91), FBXO21 (0.91), GID8 (0.89), HECW2 (0.90), MAEA (0.89), MARCHF10 (0.91), MARCHF4 (0.91), MKRN3 (0.93), PSMA4 (0.89), PSMA5 (0.91), RMND5A (0.89), RMND5B (0.89), RNF103 (0.93), RNF114 (0.91), RNF133 (0.93), RNF144A (0.91), RNF185 (0.93), TRIM17 (0.91), TRIM2 (0.91), TRIM72 (0.91), UBE2N (0.95), UBE2S (0.96), UBE3C (0.93), UBOX5 (0.93), WDR26 (0.89).